Galactose metabolism - Comamonas piscis
KEGG pathway cpis00052
Organism: Comamonas piscis (Prokaryotes > Bacteria > Betaproteobacteria > Comamonas)
The steps and any description are KEGG's general ones. This genome's genes are matched to them by orthology.
Only part of this genome's gene assignments is listed here.
Class: Metabolism > Carbohydrate metabolism

## Reactions
  UDP-alpha-D-galactose <=> UDP-glucose. UDP-glucose <=> UDP-alpha-D-galactose (R00291, EC 5.1.3.2). Catalysed by UDP-glucose 4-epimerase: galE (HS961_03785), galE (HS961_21345).
  D-Galactonate => 2-Dehydro-3-deoxy-D-galactonate. D-Galactonate <=> 2-Dehydro-3-deoxy-D-galactonate + H2O (R03033, EC 4.2.1.6). Catalysed by galactonate dehydratase: dgoD (HS961_15415).
  D-Glucose 1-phosphate <=> UDP-glucose. UTP + D-Glucose 1-phosphate <=> Diphosphate + UDP-glucose (R00289, EC 2.7.7.9). Catalysed by UTP--glucose-1-phosphate uridylyltransferase: galU (HS961_17770).

## Modules complete in this genome
  Galactonate degradation, De Ley-Doudoroff pathway, galactonate => glycerate-3P (M00552)
  UDP-Galf biosynthesis, UDP-Glc => UDP-Galf (M01004)
